Phytic acid biosynthesis (lipid-independent)

Organism: Actinidia chinensis
Source: Plant Reactome R-ACH-1119434; GO: obsolete myo-inositol hexakisphosphate biosynthetic process, lipid-independent (GO:0033548)

Inferred computationally, by protein orthology, from the curated rice pathway; names of forms and residue numbers follow that pathway's proteins.

Parent pathway: Phytic acid biosynthesis

Steps, following the curated links (steps without a link are placed after those that make their inputs):

Reaction 1: Conversion of Glu-6P into Inositol-3P
Glc6P => I3P
Location: cytosol
Catalysed by: Homologues of MIPS1, inositol-3-phosphate synthase activity (EC 5.5.1.4)
Where:
  Glc6P = D-glucopyranose 6-phosphate
  I3P = 1D-myo-inositol 3-phosphate
  Homologues of MIPS1 = any of CEY00_Acc10561, CEY00_Acc01228

Reaction 2: Conversion of Inositol-3P into Myo-Inositol
I3P + H2O => Ins + Pi
Location: cytosol
Catalysed by: Homologues of IMP-1, inositol monophosphate 1-phosphatase activity (EC 3.1.3.25)
Where:
  Ins = myo-inositol
  Homologues of IMP-1 = any of CEY00_Acc25010, CEY00_Acc20521

Reaction 3: Conversion of Myo-Inositol into Inositol-3P
Ins + ATP => I3P + ADP
Location: cytosol
Catalysed by: CEY00_Acc18857, inositol 3-kinase activity (EC 2.7.1.64)

Reaction 4: Conversion of InsP3 into InsP4
I(3,4,6)P3 + ATP => I(3,4,5,6)P4 + ADP
Location: cytosol
Catalysed by: ITPK, inositol-1,3,4-trisphosphate 5-kinase activity (EC 2.7.1.159)
Where:
  I(3,4,6)P3 = 1D-myo-inositol 3,4,6-trisphosphate
  I(3,4,5,6)P4 = 1D-myo-inositol 3,4,5,6-tetrakisphosphate(8-)
  ITPK = any of CEY00_Acc21147, Homologues of ITPK5, CEY00_Acc00375
  Homologues of ITPK5 = any of CEY00_Acc02553, CEY00_Acc16079, CEY00_Acc28166, CEY00_Acc29018, CEY00_Acc29447
Followed by: step 5

Reaction 5: Conversion of InsP4 into InsP5
I(3,4,5,6)P4 + ATP => I(1,3,4,5,6)P5 + ADP
Location: cytosol
Catalysed by: ITPK, inositol-3,4,5,6-tetrakisphosphate 1-kinase activity (EC 2.7.1.134)
Where:
  I(1,3,4,5,6)P5 = myo-inositol 1,3,4,5,6-pentakisphosphate(10-)

Members (12): CEY00_Acc00375, CEY00_Acc01228, CEY00_Acc02553, CEY00_Acc10561, CEY00_Acc16079, CEY00_Acc18857, CEY00_Acc20521, CEY00_Acc21147, CEY00_Acc25010, CEY00_Acc28166, CEY00_Acc29018, CEY00_Acc29447